# Other glycan degradation - Sinomonas atrocyanea
KEGG pathway satk00511
Organism: Sinomonas atrocyanea (Prokaryotes > Bacteria > Actinomycetota > Sinomonas)
Derived from the reference map by orthology, which does not show that the pathway is active here.
Class: Metabolism > Glycan biosynthesis and metabolism

## Genes
  SA2016_2354: beta-galactosidase [K01190; EC 3.2.1.23]
  SA2016_1095: alpha-mannosidase [K01191; EC 3.2.1.24]
  SA2016_3995: beta-mannosidase [K01192; EC 3.2.1.25]
